AGORA2 Roseburia intestinalis ERR2230070: genome-scale metabolic model of Roseburia intestinalis ERR2230070 (version 2.01)
AGORA2 reconstructs the metabolism of human-associated microbes: drafts from KBase/ModelSEED refined with the DEMETER pipeline (Heinken et al. 2023, PMID 36658342).

The model has 1194 reactions, 1063 metabolites and 729 genes. Metabolites by compartment: cytosol 914, extracellular space 149.

Subsystems (reactions, genes):
- Exchange/demand reaction: 161, 114
- Glycerophospholipid metabolism: 149, 26
- Transport, extracellular: 149, 109
- Fatty acid synthesis: 105, 8
- Nucleotide interconversion: 44, 29
- Cell wall biosynthesis: 43, 31
- Starch and sucrose metabolism: 30, 29
- Vitamin B12 metabolism: 24, 12
- Glycolysis/gluconeogenesis: 24, 26
- Valine, leucine, and isoleucine metabolism: 23, 16
- Pyrimidine synthesis: 23, 20
- Methionine and cysteine metabolism: 19, 15
- Ubiquinone and other terpenoid-quinone biosynthesis: 18, 0
- Peptide metabolism: 18, 3
- Arginine and proline metabolism: 17, 18
- Aminosugar metabolism: 16, 21
- Pentose phosphate pathway: 16, 17
- Plant polysaccharide degradation: 15, 9
- NAD metabolism: 15, 10
- Pyruvate metabolism: 14, 18
- Terpenoid backbone biosynthesis: 14, 11
- Glycine, serine, alanine, and threonine metabolism: 13, 12
- Pentose and glucuronate interconversions: 12, 10
- Folate metabolism: 12, 9
- Pyrimidine catabolism: 12, 9
- Fructose and mannose metabolism: 12, 13
- Purine synthesis: 11, 9
- Phenylalanine metabolism: 11, 15
- CoA synthesis: 10, 7
- Vitamin B2 metabolism: 10, 10
- Histidine metabolism: 10, 11
- Purine catabolism: 9, 6
- Tryptophan metabolism: 9, 8
- Fatty acid oxidation: 9, 4
- Lysine metabolism: 8, 7
- Alanine and aspartate metabolism: 8, 12
- Thiamine metabolism: 8, 13
- Heme synthesis: 7, 1
- Butanoate metabolism: 6, 2
- Urea cycle: 6, 5
- Citric acid cycle: 6, 6
- Galactose metabolism: 5, 19
- Glutamate metabolism: 5, 8
- Vitamin B6 metabolism: 4, 6
- Biotin metabolism: 4, 4
- Glutathione metabolism: 4, 3
- Cholesterol metabolism: 4, 4
- Unassigned: 4, 5
- Sulfur metabolism: 3, 5
- Reactions with no subsystem: 3, 11
- Lipopolysaccharide biosynthesis: 3, 3
- Nucleotide salvage pathway: 3, 2
- Glyoxylate and dicarboxylate metabolism: 3, 7
- Inositol phosphate metabolism: 3, 1
- Propanoate metabolism: 3, 3
- Tyrosine metabolism: 3, 7
- Nucleotide sugar metabolism: 2, 5
- tRNA Charging: 2, 1
- Beta-alanine metabolism: 1, 1
- Benzoate degradation: 1, 1
- Miscellaneous: 1, 0
- Squalene and cholesterol synthesis: 1, 1
- Naphthalene degradation: 1, 1
- Oxidative phosphorylation: 1, 1
- Others: 1, 1
- Biosynthesis of siderophore group nonribosomal peptides: 1, 1
- Selenoamino acid metabolism: 1, 1
- ROS detoxification: 1, 3